Organism: Rattus norvegicus (translated from human by orthology)
Evidence: text mining, prediction, high-throughput screens or automatic expansion of pathway diagrams; not curated as such by hand

Text-mined or predicted regulation:
- Transcription factors without a cited paper, each regulates transcription of [this gene product]: A6IQQ6 [ReMap, DoRothEA confidence D]; E2f4, Ets1, Hnf4a [PAZAR, DoRothEA confidence D]; Taf1 [ENCODE-proximal]

Target: A6HPG9
Identifier: A6HPG9